# Butanoate metabolism - Clostridium septicum
KEGG pathway csep00650
Organism: Clostridium septicum (Prokaryotes > Bacteria > Clostridia > Clostridium)
Projected from a reference pathway through KEGG orthologs, so not all of it need apply to this organism.
Class: Metabolism > Carbohydrate metabolism

Reactions
  Acetyl-CoA <=> Acetoacetyl-CoA. 2 Acetyl-CoA <=> CoA + Acetoacetyl-CoA (R00238, EC 2.3.1.9). Catalysed by acetyl-CoA C-acetyltransferase: CP523_10150.
  Pyruvate => Acetyl-CoA. Acetyl-CoA + Formate <=> CoA + Pyruvate (R00212, EC 2.3.1.54). Catalysed by formate C-acetyltransferase: CP523_01540, CP523_02030.
  Pyruvate => Acetyl-CoA. 2 Reduced ferredoxin + Acetyl-CoA + CO2 + 2 H+ <=> 2 Oxidized ferredoxin + Pyruvate + CoA (R01196, EC 1.2.7.1). Catalysed by pyruvate-ferredoxin/flavodoxin oxidoreductase: nifJ (CP523_02800).
  Butanal => Butanoyl-CoA. Butanal + CoA + NAD+ <=> Butanoyl-CoA + NADH + H+ (R01172, EC 1.2.1.10). Catalysed by acetaldehyde dehydrogenase (acetylating): CP523_12480; acetaldehyde dehydrogenase / alcohol dehydrogenase: CP523_01205.
  Butanoyl-CoA <=> Butanoylphosphate. Butanoyl-CoA + Orthophosphate <=> CoA + Butanoylphosphate (R01174, EC 2.3.1.19). Catalysed by phosphate butyryltransferase: ptb (CP523_09275).
  Butanoyl-CoA => Crotonoyl-CoA. Butanoyl-CoA + FAD <=> FADH2 + Crotonoyl-CoA (R01175, EC 1.3.8.1). Catalysed by butyryl-CoA dehydrogenase: CP523_09560, CP523_14770.
  Butanoic acid <=> Butanoylphosphate. ATP + Butanoic acid <=> ADP + Butanoylphosphate (R01688, EC 2.7.2.7). Catalysed by butyrate kinase: buk (CP523_09280).
  Crotonoyl-CoA <=> (S)-3-Hydroxybutanoyl-CoA. (S)-3-Hydroxybutanoyl-CoA <=> Crotonoyl-CoA + H2O (R03026, EC 4.2.1.150). Catalysed by short-chain-enoyl-CoA hydratase: CP523_09555.
  (S)-3-Hydroxybutanoyl-CoA <=> Acetoacetyl-CoA. (S)-3-Hydroxybutanoyl-CoA + NADP+ <=> Acetoacetyl-CoA + NADPH + H+ (R01976, EC 1.1.1.157). Catalysed by 3-hydroxybutyryl-CoA dehydrogenase: CP523_09575.
  (R)-3-Hydroxybutanoyl-CoA <=> Crotonoyl-CoA. (R)-3-Hydroxybutanoyl-CoA <=> Crotonoyl-CoA + H2O (R03027, EC 4.2.1.55). Catalysed by 3-hydroxybutyryl-CoA dehydratase: CP523_05175.
